Cysteine and methionine metabolism in unclassified Clostridiales 3 (metagenomic species pangenome msp_1712)
Subsystem of Gut microbiome atlas model msp_1712, a genome-scale metabolic model of unclassified Clostridiales 3 (metagenomic species pangenome msp_1712). It holds 30 reactions.
The model file names no subsystems; reactions are grouped by the subsystem or pathway that their identifiers have in BiGG, VMH, KEGG or MetaCyc, so a group may be only a fragment of its pathway.

1. S-Adenosyl-L-homocysteine homocysteinylribohydrolase (rxn00143), EC 3.2.2.9
   H2O + S-Adenosyl-homocysteine <-> Adenine + S-Ribosylhomocysteine  (cytosol)

2. 5'-Methylthioadenosine:orthophosphate (rxn01022), EC 2.4.2.28
   Phosphate + H+ + 5-Methylthioadenosine <-> Adenine + methylthioribose-1-phosphate  (cytosol)

3. 5-Methylthio-5-deoxy-D-ribose-1-phosphate ketol-isomerase (rxn03057), EC 5.3.1.23
   methylthioribose-1-phosphate <-> methylthioribulose-1-phosphate  (cytosol)

4. S-Methyl-5-thio-D-ribulose-1-phosphate hydro-lyase (rxn05104), EC 4.2.1.109
   methylthioribulose-1-phosphate -> H2O + 2,3-diketo5-methylthio-1-phosphopentane  (cytosol)

5. 2,3-diketo-5-methylthiopentyl-1-phosphate enolase (rxn05105), EC 3.1.3.77
   2,3-diketo5-methylthio-1-phosphopentane <-> H+ + 2-Hydroxy-3-keto-5-methylthiopentenyl-1-phosphate  (cytosol)

6. 2-hydroxy-3-keto-5-methylthiopentenyl-1-phosphate phophatase (rxn05106), EC 3.1.3.77
   H2O + 2-Hydroxy-3-keto-5-methylthiopentenyl-1-phosphate -> Phosphate + H+ + 1,2-dihydroxy-3-keto-5-methylthiopentene  (cytosol)

7. 1,2-dihydroxy-5-(methylthio)pent-1-en-3-one:oxygen oxidoreductase (rxn05092), EC 1.13.11.54
   O2 + 1,2-dihydroxy-3-keto-5-methylthiopentene -> Formate + H+ + 4-methylthio 2-oxobutyrate  (cytosol)

8. 2-keto-4-methylthiobutyrate transamination (rxn05108), EC 2.6.1.5, 2.6.1.57
   L-Glutamate + 4-methylthio 2-oxobutyrate <-> 2-Oxoglutarate + L-Methionine  (cytosol)

9. L-Cysteine:2-oxoglutarate aminotransferase (rxn00647), EC 2.6.1.3, 2.6.1.1
   2-Oxoglutarate + L-Cysteine <-> L-Glutamate + Mercaptopyruvate  (cytosol)

10. L-Cysteate:2-oxoglutarate aminotransferase (rxn01757), EC 2.6.1.1
   2-Oxoglutarate + L-Cysteate <-> L-Glutamate + 3-Sulfopyruvate  (cytosol)

11. 3-Sulfino-L-alanine:2-oxoglutarate aminotransferase (rxn01906), EC 2.6.1.1
   L-Glutamate + 3-Sulfinopyruvate -> 2-Oxoglutarate + 3-Sulfinoalanine  (cytosol)

12. 3-Mercaptolactate:NAD+ oxidoreductase (rxn02228), EC 1.1.1.27
   NADH + H+ + Mercaptopyruvate -> NAD + 3-Mercaptolactate  (cytosol)

13. ATP:L-methione S-adenosyltransferase (rxn00126), EC 2.5.1.6
   H2O + ATP + L-Methionine <-> Phosphate + PPi + S-Adenosyl-L-methionine  (cytosol)

14. S-Adenosyl-L-methionine carboxy-lyase (rxn00127), EC 4.1.1.50
   S-Adenosyl-L-methionine + H+ -> CO2 + S-Adenosylmethioninamine  (cytosol)

15. S-Adenosylmethioninamine:putrescine 3-aminopropyltransferase (rxn01406), EC 2.5.1.16
   Putrescine + S-Adenosylmethioninamine -> H+ + 5-Methylthioadenosine + Spermidine  (cytosol)

16. L-Methionine methanethiol-lyase (deaminating) (rxn00456), EC 4.4.1.11
   H2O + L-Methionine <-> NH3 + 2-Oxobutyrate + MTTL  (cytosol)

17. serine O-acetyltransferase (rxn00423), EC 2.3.1.30
   Acetyl-CoA + L-Serine -> CoA + O-Acetyl-L-serine  (cytosol)

18. O3-Acetyl-L-serine acetate-lyase (adding hydrogen sulfide) (rxn00649), EC 2.5.1.47, 2.5.1.65, 4.2.99.8
   H2S + O-Acetyl-L-serine -> Acetate + H+ + L-Cysteine  (cytosol)

19. O-Acetyl-L-homoserine succinate-lyase (adding cysteine) (rxn02302), EC 2.5.1.49, 4.2.99.9
   L-Cysteine + O-Acetyl-L-homoserine <-> Acetate + Cystathionine  (cytosol)

20. L-Cysteine L-homocysteine-lyase (deaminating) (rxn00566), EC 4.1.99.1, 4.4.1.1, 4.4.1.8
   H2O + L-Cysteine -> NH3 + Pyruvate + H2S  (cytosol)

21. L-Cystine Lysteine-lyase (deaminating) (rxn01735), EC 4.4.1.1, 4.4.1.8
   H2O + L-Cystine <-> NH3 + Pyruvate + Thiocysteine  (cytosol)

22. O-Acetyl-L-homoserine acetate-lyase (adding methanethiol) (rxn00952), EC 2.5.1.49, 4.2.99.8, 4.2.99.10
   H2S + O-Acetyl-L-homoserine -> Acetate + H+ + Homocysteine  (cytosol)

23. 5-Methyltetrahydrofolate:L-homocysteine S-methyltransferase (rxn00693), EC 2.1.1.13, 2.1.1.14
   5-Methyltetrahydrofolate + Homocysteine -> L-Methionine + Tetrahydrofolate  (cytosol)

24. O-Succinyl-L-homoserine succinate-lyase (adding cysteine) (rxn05957), EC 2.5.1.48, 4.2.99.9, 2.5.1.-
   H2S + O-Succinyl-L-homoserine -> Succinate + H+ + Homocysteine  (cytosol)

25. L-Cysteine:oxygen oxidoreductase (rxn00645), EC 1.13.11.20
   O2 + L-Cysteine -> H+ + 3-Sulfinoalanine  (cytosol)

26. Acetyl-CoA:L-homoserine O-acetyltransferase (rxn01303), EC 2.3.1.31
   Acetyl-CoA + L-Homoserine -> CoA + O-Acetyl-L-homoserine  (cytosol)

27. O-Acetyl-L-homoserine acetate-lyase (adding methanethiol) (rxn06078), EC 2.5.1.49
   H2S2O3 + O-Acetyl-L-homoserine + trdrd -> Acetate + Sulfite + Homocysteine + trdox  (cytosol)

28. Succinyl-CoA:L-homoserine O-succinyltransferase (rxn01304), EC 2.3.1.46
   Succinyl-CoA + L-Homoserine -> CoA + O-Succinyl-L-homoserine  (cytosol)

29. O-Succinyl-L-homoserine succinate-lyase (adding cysteine) (rxn00740), EC 2.5.1.48, 4.2.99.9
   H2O + O-Succinyl-L-homoserine -> NH3 + Succinate + H+ + 2-Oxobutyrate  (cytosol)

30. L-cysteate bisulfite-lyase (deaminating) (rxn07450), EC 4.4.1.25
   H2O + L-Cysteate -> NH3 + Pyruvate + Sulfite  (cytosol)